Adenosylcobalamin biosynthesis in Pseudomonas tritici

Class: Cofactor biosynthesis. Proteins placed by automatic annotation (unreviewed entries).

Sub-pathway: precorrin-2 from uroporphyrinogen III
Step 1 of 1: uroporphyrinogen-III C-methyltransferase (EC 2.1.1.107); precorrin-2 dehydrogenase (EC 1.3.1.76); sirohydrochlorin ferrochelatase (EC 4.99.1.4). Genes: cysG (HU722_0017840, A0A8H9YPZ5)
  uroporphyrinogen III + 2 S-adenosyl-L-methionine = precorrin-2 + 2 S-adenosyl-L-homocysteine + H(+) [RHEA:32459]
  precorrin-2 + NAD(+) = sirohydrochlorin + NADH + 2 H(+) [RHEA:15613]
  siroheme + 2 H(+) = sirohydrochlorin + Fe(2+) [RHEA:24360]

Sub-pathway: cob(II)yrinate a,c-diamide from precorrin-2 (aerobic route)
Step 1 of 10: precorrin-2 C(20)-methyltransferase (EC 2.1.1.130). Genes: HU722_0003935 (A0A8H9YM77)
  precorrin-2 + S-adenosyl-L-methionine = precorrin-3A + S-adenosyl-L-homocysteine + H(+) [RHEA:16841]
Step 9 of 10: hydrogenobyrinic acid a,c-diamide synthase (glutamine-hydrolyzing) (EC 6.3.5.9). Genes: cobB (HU722_0021115, A0A8H9YL60)
  hydrogenobyrinate + 2 L-glutamine + 2 ATP + 2 H2O = hydrogenobyrinate a,c-diamide + 2 L-glutamate + 2 ADP + 2 phosphate + 2 H(+) [RHEA:12544]

Sub-pathway: adenosylcobalamin from cob(II)yrinate a,c-diamide
Step 2 of 7: corrinoid adenosyltransferase (EC 2.5.1.17). Genes: cobO (HU722_0021120, A0A8H9YLU5), HU722_0023520 (A0A8I0CUR2)
  2 cob(II)alamin + reduced [electron-transfer flavoprotein] + 2 ATP = 2 adenosylcob(III)alamin + 2 triphosphate + oxidized [electron-transfer flavoprotein] + 3 H(+) [RHEA:28671]
  2 cob(II)yrinate a,c diamide + reduced [electron-transfer flavoprotein] + 2 ATP = 2 adenosylcob(III)yrinate a,c-diamide + 2 triphosphate + oxidized [electron-transfer flavoprotein] + 3 H(+) [RHEA:11528]
Step 5 of 7: adenosylcobinamide-phosphate guanylyltransferase (EC 2.7.7.62); adenosylcobinamide kinase (EC 2.7.1.156). Genes: cobU (HU722_0021090, A0A8I0CUL1)
  adenosylcob(III)inamide phosphate + GTP + H(+) = adenosylcob(III)inamide-GDP + diphosphate [RHEA:22712]
  adenosylcob(III)inamide + ATP = adenosylcob(III)inamide phosphate + ADP + H(+) [RHEA:15769]
  adenosylcob(III)inamide + GTP = adenosylcob(III)inamide phosphate + GDP + H(+) [RHEA:15765]
Step 7 of 7: adenosylcobinamide-GDP ribazoletransferase (EC 2.7.8.26). Genes: cobS (HU722_0021075, A0A8I0CTI6)
  alpha-ribazole 5'-phosphate + adenosylcob(III)inamide-GDP = adenosylcob(III)alamin 5'-phosphate + GMP + H(+) [RHEA:23560]
  alpha-ribazole + adenosylcob(III)inamide-GDP = adenosylcob(III)alamin + GMP + H(+) [RHEA:16049]

Not placed at a step:
Member: threonine-phosphate decarboxylase (EC 4.1.1.81). Genes: cobD (HU722_0021100, A0A8H9YIA5)
  O-phospho-L-threonine + H(+) = (R)-1-aminopropan-2-yl phosphate + CO2 [RHEA:11492]
Other members. Genes: cobQ (HU722_0021095, A0A8H9YIA9), cbiB (HU722_0021105, A0A8H9YIX2), HU722_0003930 (A0A8H9YM74), HU722_0003920 (A0A8H9YMW0), HU722_0003915 (A0A8H9YNL2), cobM (HU722_0013180, A0A8H9YYG7), cobJ (HU722_0003940, A0A8I0CVN5)
